# Glycosylphosphatidylinositol (GPI)-anchor biosynthesis - Pestalotiopsis fici
KEGG pathway pfy00563
Organism: Pestalotiopsis fici (Eukaryotes > Fungi > Ascomycetes > Sordariomycetes)
The steps and any description are KEGG's general ones. This genome's genes are matched to them by orthology.
Class: Metabolism > Glycan biosynthesis and metabolism

[GPI-anchor biosynthesis, core oligosaccharide (module M00065, partly present)]
(1) 1-Phosphatidyl-D-myo-inositol => (GlcNAc)1 (Ino-P)1. UDP-N-acetyl-D-glucosamine + 1-Phosphatidyl-D-myo-inositol <=> UDP + G00143 (R05916, EC 2.4.1.198). Catalysed by phosphatidylinositol N-acetylglucosaminyltransferase subunit A: PFICI_11245; phosphatidylinositol N-acetylglucosaminyltransferase subunit H: PFICI_08974; phosphatidylinositol N-acetylglucosaminyltransferase subunit C: PFICI_09855; phosphatidylinositol N-acetylglucosaminyltransferase subunit Q: PFICI_14629; phosphatidylinositol N-acetylglucosaminyltransferase subunit P: PFICI_06927; dolichol phosphate-mannose biosynthesis regulatory protein: PFICI_11691.
(2) (GlcNAc)1 (Ino-P)1 => (GlcN)1 (Ino-P)1. G00143 + H2O <=> G00144 + Acetate (R05917, EC 3.5.1.89). Catalysed by N-acetylglucosaminylphosphatidylinositol deacetylase: PFICI_05895.
(3) (GlcN)1 (Ino-P)1 => (GlcN)1 (Ino(acyl)-P)1. G00144 + Palmitoyl-CoA <=> G00145 + CoA (R05918, EC 2.3.-.-). Catalysed by glucosaminylphosphatidylinositol acyltransferase: PFICI_13620.
(4) (GlcN)1 (Ino(acyl)-P)1 => (GlcN)1 (Ino(acyl)-P)1 (Man)1. Dolichyl phosphate D-mannose + G00145 <=> Dolichyl phosphate + G00146 (R05919, EC 2.4.1.-). Catalysed by GPI mannosyltransferase 1 subunit M: PFICI_06801.
(5) (GlcN)1 (Ino(acyl)-P)1 (Man)1 <=> (GlcN)1 (Ino(acyl)-P)1 (Man)2. G00146 + Dolichyl phosphate D-mannose <=> G13128 + Dolichyl phosphate (R12350, EC 2.4.1.-). Catalysed by GPI mannosyltransferase 2: PFICI_14203.
(6) (GlcN)1 (Ino(acyl)-P)1 (Man)2 <=> (GlcN)1 (Ino(acyl)-P)1 (Man)2 (EtN)1 (P)1. G13128 + Phosphatidylethanolamine <=> G00148 + 1,2-Diacyl-sn-glycerol (R12351, EC 2.7.-.-). Catalysed by GPI ethanolamine phosphate transferase 1: PFICI_05189.
(7) (GlcN)1 (Ino(acyl)-P)1 (Man)2 (EtN)1 (P)1 => (GlcN)1 (Ino(acyl)-P)1 (Man)3 (EtN)1 (P)1. Dolichyl phosphate D-mannose + G00148 <=> Dolichyl phosphate + G00149 (R05922, EC 2.4.1.-). Catalysed by GPI mannosyltransferase 3: PFICI_11795.
(8) (GlcN)1 (Ino(acyl)-P)1 (Man)3 (EtN)1 (P)1 => (GlcN)1 (Ino(acyl)-P)1 (Man)3 (EtN)2 (P)2. Phosphatidylethanolamine + G00149 <=> 1,2-Diacyl-sn-glycerol + G13044 (R08107, EC 2.7.-.-). Catalysed by GPI ethanolamine phosphate transferase 2/3 subunit F: PFICI_06410; GPI ethanolamine phosphate transferase 3 subunit O: PFICI_11698.
(9) (GlcN)1 (Ino(acyl)-P)1 (Man)3 (EtN)2 (P)2 => (GlcN)1 (Ino(acyl)-P)1 (Man)3 (EtN)3 (P)3. Phosphatidylethanolamine + G13044 <=> 1,2-Diacyl-sn-glycerol + G13152 (R12702, EC 2.7.-.-). Catalysed by GPI ethanolamine phosphate transferase 2/3 subunit F: PFICI_06410; ethanolamine phosphate transferase 2 subunit G: PFICI_15399.

[GPI-anchor remodeling (module M00983, partly present)]
(1) C22970 => C22971. C22970 + H2O <=> C22971 + Hexadecanoic acid (R13398, EC 3.-.-.-). Catalysed by GPI inositol-deacylase: PFICI_05645.
(2) C22971 => C22963. C22971 + H2O <=> C22963 + Ethanolamine phosphate (R13399, EC 3.1.-.-). Catalysed by ethanolamine phosphate phosphodiesterase: PFICI_02544, PFICI_05976.
(3) C22963 => C22964. C22963 + H2O <=> C22964 + Unsaturated fatty acid (R13394, EC 3.1.1.-). Catalysed by post-GPI attachment to proteins factor 3: PFICI_01389.
(4) C22964 => C22965. Reaction R13396. No gene is listed for this step.

[Further reactions]
  Dolichyl phosphate D-mannose + (GlcN)1 (Ino(acyl)-P)1 (Man)3 (EtN)1 (P)1 => (GlcN)1 (Ino(acyl)-P)1 (Man)4 (EtN)1 (P)1. Dolichyl phosphate D-mannose + G00149 <=> Dolichyl phosphate + G00140 (R07129, EC 2.4.1.-). Catalysed by GPI mannosyltransferase 4: PFICI_15398.
  (GlcN)1 (Ino(acyl)-P)1 (Man)4 (EtN)1 (P)1 + Phosphatidylethanolamine => (GlcN)1 (Ino(acyl)-P)1 (Man)4 (EtN)2 (P)2. Phosphatidylethanolamine + G00140 <=> 1,2-Diacyl-sn-glycerol + G00141 (R05923, EC 2.7.-.-). Catalysed by GPI ethanolamine phosphate transferase 2/3 subunit F: PFICI_06410; GPI ethanolamine phosphate transferase 3 subunit O: PFICI_11698.
  (GlcN)1 (Ino(acyl)-P)1 (Man)4 (EtN)2 (P)2 + Phosphatidylethanolamine => (GlcN)1 (Ino(acyl)-P)1 (Man)4 (EtN)3 (P)3. Phosphatidylethanolamine + G00141 <=> 1,2-Diacyl-sn-glycerol + G00151 (R05924, EC 2.7.-.-). Catalysed by GPI ethanolamine phosphate transferase 2/3 subunit F: PFICI_06410; ethanolamine phosphate transferase 2 subunit G: PFICI_15399.
  C22972 => Hexadecanoic acid + C22966. C22972 + H2O <=> C22966 + Hexadecanoic acid (R12687, EC 3.-.-.-). Catalysed by GPI inositol-deacylase: PFICI_05645.
  C22966 => C22967. C22966 + H2O <=> C22967 + Unsaturated fatty acid (R13395, EC 3.1.1.-). Catalysed by post-GPI attachment to proteins factor 3: PFICI_01389.
  Cerotoyl-CoA + C22967 => C22968. C22967 + Cerotoyl-CoA <=> C22968 + CoA (R13397). Catalysed by membrane-bound O-acyltransferase GUP1_2: PFICI_06911.
  (GlcN)1 (Man)4 (EtN)1 (P)1 (protein)1 (Cer)1 (Ino-P)1 => (GlcN)1 (Man)5 (EtN)1 (P)1 (protein)1 (Cer)1 (Ino-P)1. GDP-D-mannose + G13356 <=> GDP + G13357 (R13393, EC 2.4.1.-). Catalysed by alpha1,3-mannosyltransferase: PFICI_00989.

[Other genes on the map]
  PFICI_05914: hypothetical protein [K05289]
  PFICI_04718: hypothetical protein [K05290]
  PFICI_13466: hypothetical protein [K05291]
  PFICI_14859: hypothetical protein [K05292]
  PFICI_06203: hypothetical protein [K05293]
  PFICI_02729: hypothetical protein [K27881]
